Sesquiterpenoid and triterpenoid biosynthesis - Blastomyces gilchristii
KEGG pathway bgh00909
Organism: Blastomyces gilchristii (Eukaryotes > Fungi > Ascomycetes > Eurotiomycetes)
The steps and any description are KEGG's general ones. This genome's genes are matched to them by orthology.
Class: Metabolism > Metabolism of terpenoids and polyketides

Sesquiterpenoids (C15 terpenoids) are a group of terpenoids consisting of three isoprene units. They are derive from farnesyl diphosphate (FPP) and can be cyclized to produce various skeletal structures. Sesquiterpenoid biosynthesis begins with the loss of diphosphate from FPP under the action of sesquiterpene synthesis enzymes, generating an allylic cation that is highly susceptible to intramolecular attacks. Cyclization of the farnesyl cation may take place onto either of the remaining double bonds with the result that 6-, 10-, or 11-membered rings may be formed. Many sesquiterpenoids have been isolated from plants, fungi, marine organisms, and Streptomyces species. This map shows a few examples of acyclic and cyclic sesquiterpenoids.

## Reactions
- trans,trans-Farnesyl diphosphate => Presqualene diphosphate. 2 trans,trans-Farnesyl diphosphate <=> Diphosphate + Presqualene diphosphate (R00702, EC 2.5.1.21). Catalysed by farnesyl-diphosphate farnesyltransferase: BDBG_08773.
- Presqualene diphosphate => Squalene. Presqualene diphosphate + NADPH + H+ <=> Diphosphate + Squalene + NADP+ (R02872, EC 2.5.1.21). Catalysed by farnesyl-diphosphate farnesyltransferase: BDBG_08773.
- Squalene => (S)-2,3-Epoxysqualene. Squalene + Oxygen + [Reduced NADPH---hemoprotein reductase] <=> (S)-2,3-Epoxysqualene + [Oxidized NADPH---hemoprotein reductase] + H2O (R02874, EC 1.14.14.17). Catalysed by squalene monooxygenase: BDBG_08449.
